Arginine and proline metabolism in Bartonella australis Aust NH1
Subsystem of EMBL GEMs Bartonella australis Aust NH1, a genome-scale metabolic model of Bartonella australis Aust NH1. It holds 15 reactions and 11 genes.
The model file names no subsystems; reactions are grouped by the subsystem or pathway that their identifiers have in BiGG, VMH, KEGG or MetaCyc, so a group may be only a fragment of its pathway.

1. 4-aminobutyrate transaminase (ABTA), EC 2.6.1.19
   4-Aminobutanoate + 2-Oxoglutarate => L-Glutamate + Succinic semialdehyde  (cytosol)
   Genes: WP_015397512.1

2. N-acetylglutamate synthase (ACGS), EC 2.3.1.1
   Acetyl-CoA + L-Glutamate => N-Acetyl-L-glutamate + CoA + H+  (cytosol)
   Genes: WP_041583183.1

3. Acetylglutamate kinase (ACGK), EC 2.7.2.8
   N-Acetyl-L-glutamate + ATP => N-Acetyl-L-glutamyl 5-phosphate + ADP  (cytosol)
   Genes: WP_015397475.1

4. N-acetyl-g-glutamyl-phosphate reductase (AGPR), EC 1.2.1.38
   N-Acetyl-L-glutamate 5-semialdehyde + NADP+ + Phosphate <=> N-Acetyl-L-glutamyl 5-phosphate + H+ + NADPH  (cytosol)
   Genes: WP_015397970.1

5. Acetylornithine transaminase (ACOTA), EC 2.6.1.11
   N2-Acetyl-L-ornithine + 2-Oxoglutarate <=> N-Acetyl-L-glutamate 5-semialdehyde + L-Glutamate  (cytosol)
   Genes: WP_015397512.1

6. Glutamate 5-kinase (GLU5K), EC 2.7.2.11
   ATP + L-Glutamate => ADP + L-Glutamate 5-phosphate  (cytosol)
   Genes: WP_015397677.1

7. Glutamate-5-semialdehyde dehydrogenase (G5SD), EC 1.2.1.41
   L-Glutamate 5-phosphate + H+ + NADPH => L-Glutamate 5-semialdehyde + NADP+ + Phosphate  (cytosol)
   Genes: WP_015397678.1

8. L-glutamate 5-semialdehyde dehydratase (spontaneous) (G5SADs)
   L-Glutamate 5-semialdehyde => 1-Pyrroline-5-carboxylate + H+ + H2O  (cytosol)
   Genes: none (spontaneous)

9. Pyrroline-5-carboxylate reductase (P5CR), EC 1.5.1.2
   1-Pyrroline-5-carboxylate + 2 H+ + NADPH => NADP+ + L-Proline  (cytosol)

10. Succinate-semialdehyde dehydrogenase (NADP) (SSALy), EC 1.2.1.79
   H2O + NADP+ + Succinic semialdehyde => 2 H+ + NADPH + Succinate  (cytosol)
   Genes: WP_015397608.1

11. Acetylornithine deacetylase (ACODA), EC 3.5.1.16
   N2-Acetyl-L-ornithine + H2O => Acetate + Ornithine  (cytosol)

12. Ornithine Decarboxylase (ORNDC), EC 4.1.1.17
   H+ + Ornithine => CO2 + Putrescine  (cytosol)
   Genes: WP_015398378.1

13. Ornithine transaminase (ORNTA), EC 2.6.1.13
   2-Oxoglutarate + Ornithine => L-Glutamate + L-Glutamate 5-semialdehyde  (cytosol)
   Genes: WP_015397512.1

14. Aminopeptidase (pro-gly) (AMPTASEPG)
   H2O + L-Prolinylglycine => Glycine + L-Proline  (cytosol)
   Genes: WP_015397534.1 or WP_015397791.1

15. Carbamoyl-phosphate synthase (glutamine-hydrolysing) (CBPS), EC 6.3.5.5
   2 ATP + L-Glutamine + H2O + Bicarbonate => 2 ADP + Carbamoyl phosphate + L-Glutamate + 2 H+ + Phosphate  (cytosol)
   Genes: WP_015398247.1

Genes: WP_015397512.1, WP_015397475.1, WP_041583183.1, WP_015397970.1, WP_015397534.1, WP_015397791.1, WP_015398247.1, WP_015397678.1, WP_015397677.1, WP_015398378.1, WP_015397608.1